A KEGG organism pathway
Organism: Sphingobacterium daejeonense (Prokaryotes > Bacteria > Bacteroidota > Sphingobacterium)
Projected from a reference pathway through KEGG orthologs, so not all of it need apply to this organism.

## Reaction sequence 1
Step 1: D-Glucose 1-phosphate => dTDP-glucose. dTTP + D-Glucose 1-phosphate <=> Diphosphate + dTDP-glucose (R02328, EC 2.7.7.24). Catalysed by glucose-1-phosphate thymidylyltransferase: rmlA2 (NCTC13534_05300).
Step 2: dTDP-glucose => dTDP-4-oxo-6-deoxy-D-glucose. dTDP-glucose <=> dTDP-4-oxo-6-deoxy-D-glucose + H2O (R06513, EC 4.2.1.46). Catalysed by dTDP-glucose 4,6-dehydratase: arnA (NCTC13534_05147), rfbB (NCTC13534_05303).
Step 3: dTDP-4-oxo-6-deoxy-D-glucose <=> dTDP-4-dehydro-beta-L-rhamnose (R06514, EC 5.1.3.13). Catalysed by dTDP-4-dehydrorhamnose 3,5-epimerase: rfbC (NCTC13534_05302).
Step 4: dTDP-4-dehydro-beta-L-rhamnose => dTDP-L-rhamnose. dTDP-L-rhamnose + NADP+ <=> dTDP-4-dehydro-beta-L-rhamnose + NADPH + H+ (R02777, EC 1.1.1.133). Catalysed by dTDP-4-dehydrorhamnose reductase: strL (NCTC13534_00753), rfbD (NCTC13534_05301).

The pathway described above: Polyketide sugar unit biosynthesis - Sphingobacterium daejeonense
KEGG pathway sdj00523
Class: Metabolism > Metabolism of terpenoids and polyketides

## Modules complete in this genome
* dTDP-L-Rha biosynthesis, Glc-1P => dTDP-L-Rha (M00793)
